Hexose metabolism in Centipeda timonae

Class: Carbohydrate metabolism. Proteins placed by automatic annotation (unreviewed entries).

Member: aldose 1-epimerase (EC 5.1.3.3). Genes: H1B31_01895 (A0A7G7VKU5)
  alpha-D-glucose = beta-D-glucose [RHEA:10264]
